Inorganic Ion Transport and Metabolism in Methylocella silvestris BL2
Subsystem of EMBL GEMs Methylocella silvestris BL2, a genome-scale metabolic model of Methylocella silvestris BL2. It holds 44 reactions and 41 genes.
The model file names no subsystems; reactions are grouped by the subsystem or pathway that their identifiers have in BiGG, VMH, KEGG or MetaCyc, so a group may be only a fragment of its pathway.

reaction | equation | compartment | EC | gene rule | PMID
CA2t3pp: Calcium (Ca+2) transport out via proton antiport (periplasm) | Calcium [cytosol] + H+ [periplasm] -> H+ [cytosol] + Calcium [periplasm] | several | - | WP_012590394.1 | -
CLt3_2pp: Chloride transport out via proton antiport (2:1) (periplasm) | H+ [cytosol] + 2 Chloride [periplasm] -> 2 Chloride [cytosol] + H+ [periplasm] | several | - | WP_012591408.1 | -
CU1Opp: Cuprous Oxidase (Cu+1) | 4 Cu+ + 4 H+ + O2 -> 4 Cu2+ + 2 H2O | periplasm | 1.16.3 | WP_012591278.1 | -
CU2abcpp: Copper (Cu+2) ABC transporter (periplasm) | ATP [cytosol] + Cu2+ [cytosol] + H2O [cytosol] -> ADP [cytosol] + H+ [cytosol] + Phosphate [cytosol] + Cu2+ [periplasm] | several | 3.6.3.4 | WP_012591890.1 or WP_012592717.1 | -
FDMO: FMNH2-dependent monooxygenase | Reduced FMN + Isethionic acid + O2 -> FMN + Glycolaldehyde + H+ + H2O + Sulfite | cytosol | 1.14.14.5 | WP_012589811.1 | -
FDMO2: FMNH2-dependent monooxygenase (methanesulfonate) | Reduced FMN + Methanesulfonate + O2 -> Formaldehyde + FMN + H+ + H2O + Sulfite | cytosol | 1.14.14.5 | WP_012589811.1 | -
FDMO3: FMNH2-dependent monooxygenase (ethanesulfonate) | Ethanesulfonate + Reduced FMN + O2 -> Acetaldehyde + FMN + H+ + H2O + Sulfite | cytosol | - | WP_012589811.1 | -
FDMO4: FMNH2-dependent monooxygenase (butanesulfonate) | Butanesulfonate + Reduced FMN + O2 -> Butanal + FMN + H+ + H2O + Sulfite | cytosol | 1.14.14.5 | WP_012589811.1 | -
FDMO6: FMNH2-dependent monooxygenase (sulfoacetate) | Reduced FMN + O2 + Sulfoacetate -> FMN + Glyoxylate + H+ + H2O + Sulfite | cytosol | - | WP_012589811.1 | -
FEENTERabcpp: Fe-enterobactin transport via ABC system (periplasm) | ATP [cytosol] + H2O [cytosol] + Fe-enterobactin [periplasm] -> ADP [cytosol] + Fe-enterobactin [cytosol] + H+ [cytosol] + Phosphate [cytosol] | several | 3.6.3.34 | - | -
FEENTERR1: Fe-enterobactin reduction (Fe(III)-unloading) | FADH2 + 2 Fe-enterobactin -> 2 Enterochelin + FAD + 2 Fe2+ + 2 H+ | cytosol | - | - | -
FE2t3pp: Iron (Fe+2) transport out via proton antiport (periplasm) | Fe2+ [cytosol] + H+ [periplasm] -> H+ [cytosol] + Fe2+ [periplasm] | several | - | WP_012589249.1 | -
FE2abcpp: Iron (II) transport via ABC system (periplasm) | ATP [cytosol] + H2O [cytosol] + Fe2+ [periplasm] -> ADP [cytosol] + Fe2+ [cytosol] + H+ [cytosol] + Phosphate [cytosol] | several | - | WP_012590029.1 or WP_012591441.1 | -
FEROpp: Ferroxidase | 4 Fe2+ + 4 H+ + O2 -> 4 Fe3+ + 2 H2O | periplasm | 1.16.3.1 | WP_012591278.1 | -
FEENTERtex: Enterochelin transport (secretion periplasm) | Enterochelin [periplasm] + H+ [periplasm] -> H+ [cytosol] + Enterochelin [extracellular space] | several | - | WP_012589879.1 or WP_012590486.1 or WP_012590707.1 | -
MG2tpp: Magnesium (+2) transport in via diffusion | Magnesium [periplasm] -> Magnesium [cytosol] | several | - | WP_012589359.1 | -
MG2uabcpp: Magnesium (Mg+2) ABC transporter (ubtake, periplasm) | ATP [cytosol] + H2O [cytosol] + Magnesium [periplasm] -> ADP [cytosol] + H+ [cytosol] + Magnesium [cytosol] + Phosphate [cytosol] | several | 3.6.3.2 | WP_012589653.1 or WP_012589737.1 or WP_012591556.1 | -
MN2t3pp: Manganese (Mn+2) transport out via proton antiport (periplasm) | Mn2+ [cytosol] + H+ [periplasm] -> H+ [cytosol] + Mn2+ [periplasm] | several | - | WP_012589249.1 or WP_012590845.1 | -
MOBDabcpp: Molybdate transport via ABC system (periplasm) | ATP [cytosol] + H2O [cytosol] + Molybdate [periplasm] -> ADP [cytosol] + H+ [cytosol] + Molybdate [cytosol] + Phosphate [cytosol] | several | 3.6.3.29 | (WP_012589111.1 and WP_012589112.1 and WP_012589113.1) or (WP_012589111.1 and WP_012589112.1 and WP_041367772.1) or (WP_012590117.1 and WP_012590119.1 and WP_012591249.1 and WP_083772174.1) | -
N2Otpp: Nitrious oxide transport (diffusion) | Nitrous oxide [periplasm] <-> Nitrous oxide [cytosol] | several | - | none (spontaneous) | -
NAt3pp: Sodium transport out via proton antiport (cytoplasm to periplasm) | Sodium [cytosol] + H+ [periplasm] -> H+ [cytosol] + Sodium [periplasm] | several | - | WP_012590394.1 | -
NH4tpp: Ammonia reversible transport (periplasm) | Ammonium [periplasm] <-> Ammonium [cytosol] | several | - | WP_012592805.1 (can also be spontaneous) | -
NO3t7pp: Nitrate transport in via nitrite antiport (periplasm) | Nitrite [cytosol] + Nitrate [periplasm] -> Nitrate [cytosol] + Nitrite [periplasm] | several | - | WP_012590532.1 | -
NOtpp: NO transport (diffusion) | Nitric oxide [periplasm] <-> Nitric oxide [cytosol] | several | - | none (spontaneous) | -
O2tpp: O2 transport via diffusion (periplasm) | O2 [periplasm] <-> O2 [cytosol] | several | - | none (spontaneous) | -
PIt2rpp: Phosphate reversible transport via symport (periplasm) | H+ [periplasm] + Phosphate [periplasm] <-> H+ [cytosol] + Phosphate [cytosol] | several | - | WP_012590686.1 | -
PIuabcpp: Phosphate transport via ABC system (uptake, periplasm) | ATP [cytosol] + H2O [cytosol] + Phosphate [periplasm] -> ADP [cytosol] + H+ [cytosol] + 2 Phosphate [cytosol] | several | 3.6.3.27 | (WP_012589876.1 and WP_012589877.1 and WP_012589879.1 and WP_041367605.1) or (WP_012591642.1 and WP_012591643.1 and WP_012591644.1 and WP_012591645.1) | -
SO4t2pp: Sulfate transport in via proton symport (periplasm to cytoplasm) | H+ [periplasm] + Sulfate [periplasm] -> H+ [cytosol] + Sulfate [cytosol] | several | - | WP_012592832.1 | -
SULabcpp: Sulfate transport via ABC system (periplasm) | ATP [cytosol] + H2O [cytosol] + Sulfate [periplasm] -> ADP [cytosol] + H+ [cytosol] + Phosphate [cytosol] + Sulfate [cytosol] | several | 3.6.3.25 | (WP_012589111.1 and WP_012589112.1 and WP_012589113.1) or (WP_012589111.1 and WP_012589112.1 and WP_041367772.1) or (WP_012590117.1 and WP_012590119.1 and WP_012591249.1 and WP_083772174.1) or (WP_012590117.1 and WP_012590119.1 and WP_012591834.1 and WP_083772174.1) | -
TSULabcpp: Thiosulfate transport via ABC system (periplasm) | ATP [cytosol] + H2O [cytosol] + Thiosulfate [periplasm] -> ADP [cytosol] + H+ [cytosol] + Phosphate [cytosol] + Thiosulfate [cytosol] | several | 3.6.3.25 | (WP_012590117.1 and WP_012590119.1 and WP_012591249.1 and WP_083772174.1) or (WP_012590117.1 and WP_012590119.1 and WP_012591834.1 and WP_083772174.1) | -
ZN2abcpp: Zinc (Zn+2) ABC transporter, efflux (periplasm) | ATP [cytosol] + H2O [cytosol] + Zinc [cytosol] -> ADP [cytosol] + H+ [cytosol] + Phosphate [cytosol] + Zinc [periplasm] | several | 3.6.3.5 | WP_012592717.1 | -
ZN2t3pp: Zinc (Zn+2) transport out via proton antiport (periplasm) | Zinc [cytosol] + H+ [periplasm] -> H+ [cytosol] + Zinc [periplasm] | several | - | WP_012589249.1 or WP_012590845.1 | -
CD2abcpp: Cadmium (Cd+2) ABC transporter (periplasm) | ATP [cytosol] + Cadmium [cytosol] + H2O [cytosol] -> ADP [cytosol] + H+ [cytosol] + Phosphate [cytosol] + Cadmium [periplasm] | several | 3.6.3.46 | WP_012592717.1 | -
CD2tpp: Cadmium (+2) transport in via permease (no H+) | Cadmium [periplasm] -> Cadmium [cytosol] | several | - | - | -
CD2t3pp: Cadmium (Cd+2) transport out via proton antiport (periplasm) | Cadmium [cytosol] + H+ [periplasm] -> H+ [cytosol] + Cadmium [periplasm] | several | - | WP_012589249.1 or WP_012590845.1 | -
COBALT2abcpp: Cobalt (Co+2) ABC transporter (periplasm) | ATP [cytosol] + Co2+ [cytosol] + H2O [cytosol] -> ADP [cytosol] + H+ [cytosol] + Phosphate [cytosol] + Co2+ [periplasm] | several | - | WP_012592717.1 | -
COBALT2tpp: Cobalt transport in via permease (no H+) | Co2+ [periplasm] -> Co2+ [cytosol] | several | - | WP_012589359.1 | -
COBALT2t3pp: Cobalt (Co+2) transport out via proton antiport (periplasm) | Co2+ [cytosol] + H+ [periplasm] -> H+ [cytosol] + Co2+ [periplasm] | several | - | WP_012589249.1 or WP_012590845.1 | -
Kt2pp: Potassium transport in via proton symport (periplasm) | H+ [periplasm] + Potassium [periplasm] -> H+ [cytosol] + Potassium [cytosol] | several | - | WP_012591327.1 | -
Kt3pp: Potassium transport out via proton antiport (periplasm) | Potassium [cytosol] + H+ [periplasm] -> H+ [cytosol] + Potassium [periplasm] | several | - | WP_012589446.1 or WP_012590358.1 or WP_012590394.1 or WP_012591331.1 | -
NI2abcpp: Nickle (Ni+2) ABC transporter (periplasm) | ATP [cytosol] + H2O [cytosol] + Nickel [cytosol] -> ADP [cytosol] + H+ [cytosol] + Phosphate [cytosol] + Nickel [periplasm] | several | 3.6.3.24 | WP_012592717.1 | -
NI2tpp: Nickel (+2) transport in via permease (no H+) | Nickel [periplasm] -> Nickel [cytosol] | several | - | WP_012589359.1 | -
NI2t3pp: Nickle (Ni+2) transport out via proton antiport (periplasm) | Nickel [cytosol] + H+ [periplasm] -> H+ [cytosol] + Nickel [periplasm] | several | - | WP_012589249.1 or WP_012590845.1 | -
NI2uabcpp: Nickel transport via ABC system (uptake, periplasm) | ATP [cytosol] + H2O [cytosol] + Nickel [periplasm] -> ADP [cytosol] + H+ [cytosol] + Nickel [cytosol] + Phosphate [cytosol] | several | 3.6.3.24 | WP_012589653.1 | -